Methionine biosynthesis in Candidatus Heimdallarchaeota archaeon bin272

Genome GCA_020348965.1 (Asgardarchaeota); 3 of 10 orthologous groups present.

- ThrA, Homoserine dehydrogenase (COG0460; EC 1.1.1.3): JSV04_14950 (UCE13467.1, 345 aa)
- MetC, Cystathionine gamma-synthase (COG0626; EC 2.5.1.48): JSV04_12025 (UCE12906.1, 401 aa), JSV04_14275 (UCE13337.1, 401 aa)
- MET17, O-acetylhomoserine sulfhydrylase (COG2873; EC 2.5.1.49): JSV04_05165 (UCE15145.1, 98 aa)
Not found in this genome: MetA (COG1897), MET2 (COG2021), MetE (COG0620), MetH1 (COG0646), MetH2 (COG1410), MetK (COG0192), MetK2 (COG1812)
